MapMan bin: RNA biosynthesis > transcriptional regulation > transcriptional repression > PPD-KIX repressor complex > component PEAPOD
Species: Cardamine hirsuta
Database: MapMan bin assignment (PLAZA 5.0)
Identifier: 15.5.51.7.1
Parent bin: RNA biosynthesis > transcriptional regulation > transcriptional repression > PPD-KIX repressor complex

Genes assigned to this bin (2):
- CARHR221170
- CARHR221190
